MapMan bin: Amino acid metabolism > biosynthesis > pyruvate family > pyruvate-derived amino acids > valine/leucine/isoleucine aminotransferase
Species: Setaria viridis
Database: MapMan bin assignment (PLAZA 5.0)
Identifier: 4.1.3.2.4
Parent bin: Amino acid metabolism > biosynthesis > pyruvate family > pyruvate-derived amino acids

Genes assigned to this bin (3):
- LOC117836492 (branched-chain-amino-acid aminotransferase 2, chloroplastic)
- LOC117837337 (branched-chain amino acid aminotransferase 2, chloroplastic)
- LOC117864804 (branched-chain-amino-acid aminotransferase 5, chloroplastic)
